Glycoside Hydrolase family GH14

CAZy family.
Mechanism: Inverting a
3D Structure Status: ( β / α ) 8 barrel
Catalytic Nucleophile/Base: Glu (experimental)
Catalytic Proton Donor: Glu (experimental)

Activities (name, then the residues and bonds around the reacting bond, then the reactant):
EC 3.2.1.2: amylose exo-a-1,4-glucobiosidase [aDGlcp 1,4 aDGlcp 1,4 aDGlcp 1,4 aDGlcp H2O
Characterized enzymes:
β-amylase (SpoII), EC 3.2.1.2 - Bacillus cereus VAR. MYCOIDES; GenBank BAA34650.1; UniProt P36924, Q9Z4N9; PDB 1B90, 1B9Z, 1ITC, 1ITD, 1ITJ, 1J0Y, 1J0Z, 1J10, 1J11, 1J12, 1J18, 1VEM, 1VEN, 1VEO, 1VEP, 5BCA, 8ZRZ
β-amylase, EC 3.2.1.2 - Niallia circulans NCIB 11033; GenBank CAA68578.1; UniProt P06547
multidomain α-amylase / β-amylase, EC 3.2.1.2 - Paenibacillus polymyxa; GenBank AAA85446.1; UniProt P21543; PDB 3VOC
β-amylase, EC 3.2.1.2 - URL Paenibacillus sp. KCTC8848P; GenBank AAK69489.1; UniProt Q934J0
β-amylase (BamM;BMD_0357), EC 3.2.1.2 - Priestia megaterium DSM 319; GenBank CAB61483.1; UniProt D5D9K6, Q9RM92
β-amylase, EC 3.2.1.2 - Thermoanaerobacterium thermosulfurigenes EM1; GenBank AAA23204.1; UniProt P19584
β-amylase, EC 3.2.1.2 - Achlya bisexualis; GenBank AAK31632.1; UniProt Q8LPX0
β-amylase (BAM5;Ram1;Atβ-Amy;BMY1;At4g15210), EC 3.2.1.2 - Arabidopsis thaliana; GenBank CAB78563.1; UniProt A0A1P8B7H0, A0A5S9XSK2, P25853, Q0WWJ7
β-amylase (BAM2;BMY9At4g00490), EC 3.2.1.2 - Arabidopsis thaliana; GenBank NP_191958.2; UniProt A0A5S9XNX5, O65258
β-amylase (BAM3;ct-Bmy;BMY8;At4g17090), EC 3.2.1.2 - Arabidopsis thaliana; GenBank CAB58423.1; UniProt A0A178V4I8, O23553, Q941A5, Q9SMW0
β-amylase (BAM1;BMY7;TR-BAMY;At3g23920), EC 3.2.1.2 - Arabidopsis thaliana; GenBank AAK56281.1; UniProt A0A178VNG4, Q9LIR6; PDB 8J5D
β-amylase, EC 3.2.1.2 - Calystegia sepium; GenBank AAG44882.1; UniProt Q9FQ07
β-amylase (CmBAM; CYME_CMJ087C), EC 3.2.1.2 - Cyanidioschyzon merolae strain 10D; GenBank BAM80224.1; UniProt M1V812
β-amylase (Bmy1; GmBamy), EC 3.2.1.2 - Glycine max; GenBank CAA50551.1; UniProt P10538, Q42795, Q45UE7, Q4U3W3, Q588Z3, Q588Z4, Q588Z5, Q588Z6; PDB 1BFN, 1BTC, 1BYA, 1BYB, 1BYC, 1BYD, 1Q6C, 1Q6D, 1Q6E, 1Q6F, 1Q6G, 1UKO, 1UKP, 1V3H, 1V3I, 1WDP, 1WDQ, 1WDR, 1WDS, 2DQX
β-amylase (Bmy1; BBA), EC 3.2.1.2 - Hordeum vulgare; GenBank CAA36556.1; UniProt A8CFR3, A9E457, C1IIM6, D6BU16, P16098, P82993, Q6SNP7, Q84T20, Q9AVJ8, Q9FSI3, Q9FUK6, Q9FUK7, Q9SB23, Q9SBH7, U5NFU3; PDB 1B1Y, 2XFF, 2XFR, 2XFY, 2XG9, 2XGB, 2XGI, 6F9H, 6F9J, 6F9L
β-amylase (Bmy1;AmyB;β-Amy), EC 3.2.1.2 - Ipomoea batatas; GenBank BAA02286.1; UniProt A0A8A8BU94, A0A8A8BUA2, A0A8A8BUF9, A0A8A8BUG5, A0A8A8BUH6, A0A8A8C0K9, A0A8A8C0L6, A0A8A8C509, A0A8A8C517, A0A8A8C525, A0A8A8C649, A0A8A8C6L4, A0A8A8C7F2, A0A8A8C7F9, A0A8A8C7T0, A0A8A8C7T8, A0A8A8CD97, P10537, Q8LRT8; PDB 1FA2, 5WQS, 5WQU
β-amylase (BMY1;BA1), EC 3.2.1.2 - Medicago sativa; GenBank AAD04188.1; UniProt O22585
β-amylase, EC 3.2.1.2 - Musa acuminata; GenBank AAZ94622.1; UniProt Q3S4X4
β-amylase (Bamy2;OsBamy2;Os03g0141200), EC 3.2.1.2 - Oryza sativa Japonica Group; GenBank BAF10840.1; UniProt Q10RZ1
β-amylase (Bamy1;OsBamy1;Os10g0465700), EC 3.2.1.2 - Oryza sativa Japonica Group; GenBank AAK27799.1; UniProt Q9AV88
β-amylase (RsBamy1), EC 3.2.1.2 - Raphanus sativus; GenBank BAH20736.1; UniProt C8KH73
β-amylase, EC 3.2.1.2 - Saprolegnia ferax ATCC36051; GenBank AAK57827.1; UniProt Q94G72
β-amylase, EC 3.2.1.2 - URL Saprolegnia parasitica CBS 540.67; GenBank AAL73210.1; UniProt Q8W266
β-amylase (Bmy1), EC 3.2.1.2 - Secale cereale; GenBank CAA77817.1; UniProt Q08335
β-amylase (PCT-BMYI), EC 3.2.1.2 - Solanum tuberosum; GenBank AAK84008.1; UniProt Q94EU9
β-amylase (Bmy;VcBMY), EC 3.2.1.2 - Vaccinium corymbosum; GenBank AFI56496.1; UniProt I1VZ97
β-amylase (Bmy1), EC 3.2.1.2 - Zea mays; GenBank CAA81091.1; UniProt P55005, Q9SYS1